# Phosphonate and phosphinate metabolism - Sporosarcina ureilytica
KEGG pathway surl00440
Organism: Sporosarcina ureilytica (Prokaryotes > Bacteria > Bacilli > Sporosarcina)
Genes are placed on KEGG's reference pathway by orthology. The organism may not use every step.
Class: Metabolism > Metabolism of other amino acids

## Reactions
  Phosphoenolpyruvate <=> 3-Phosphonopyruvate (R00661, EC 5.4.2.9). Catalysed by phosphoenolpyruvate phosphomutase: BI350_13790.
  3-Phosphonopyruvate => Phosphonoacetaldehyde. 3-Phosphonopyruvate <=> Phosphonoacetaldehyde + CO2 (R04053, EC 4.1.1.82). Catalysed by phosphonopyruvate decarboxylase: BI350_13785.
